Glycerophospholipid metabolism in Tatumella citrea DSM 13699 (part 2 of 2)
Subsystem of EMBL GEMs Tatumella citrea DSM 13699, a genome-scale metabolic model of Tatumella citrea DSM 13699. It holds 179 reactions and 24 genes.
The model file names no subsystems; reactions are grouped by the subsystem or pathway that their identifiers have in BiGG, VMH, KEGG or MetaCyc, so a group may be only a fragment of its pathway.

93. Phosphatidylglycerol synthase (n-C18:1), EC 2.7.8.5
   CDP-1,2-dioctadec-11-enoylglycerol + Glycerol 3-phosphate -> CMP + H+ + Phosphatidylglycerophosphate (dioctadec-11-enoyl, n-C18:1)  (cytosol)
   Genes: WP_087487929.1

94. Phosphatidylglycerol phosphate phosphatase (n-C18:1), EC 3.1.3.27
   H2O + Phosphatidylglycerophosphate (dioctadec-11-enoyl, n-C18:1) -> Phosphatidylglycerol (dioctadec-11-enoyl, n-C18:1) + Phosphate  (cytosol)
   Genes: WP_087487626.1 or WP_087488475.1

95. Phosphatidylserine syntase (n-C18:1), EC 2.7.8.8
   CDP-1,2-dioctadec-11-enoylglycerol + L-Serine -> CMP + H+ + Phosphatidylserine (dioctadec-11-enoyl, n-C18:1)  (cytosol)
   Genes: WP_087489430.1

96. Phosphatidylserine decarboxylase (n-C18:1), EC 4.1.1.65
   H+ + Phosphatidylserine (dioctadec-11-enoyl, n-C18:1) -> CO2 + Phosphatidylethanolamine (dioctadec-11-enoyl, n-C18:1)  (cytosol)
   Genes: WP_087489684.1

97. Acylphosphatase (C18:1)
   H2O + Octadecanoyl-phosphate (n-C18:1) -> 2 H+ + Octadecenoate (n-C18:1) + Phosphate  (cytosol)
   Genes: WP_087487922.1

98. 2-acyl-glycerophospho-ethanolamine acyltransferase (n-C18:1)
   2-Acyl-sn-glycero-3-phosphoethanolamine (n-C18:1) + ATP + Octadecenoate (n-C18:1) -> AMP + Phosphatidylethanolamine (dioctadec-11-enoyl, n-C18:1) + Diphosphate  (cytosol)
   Genes: WP_087487319.1 or WP_087487498.1

99. 2-acyl-glycerophospho-glycerol acyltransferase (n-C18:1)
   2-Acyl-sn-glycero-3-phosphoglycerol (n-C18:1) + ATP + Octadecenoate (n-C18:1) -> AMP + Phosphatidylglycerol (dioctadec-11-enoyl, n-C18:1) + Diphosphate  (cytosol)
   Genes: WP_087487319.1 or WP_087487498.1

100. Aldose reductase (acetol)
   Acetol + H+ + NADH -> (R)-Propane-1,2-diol + NAD+  (cytosol)
   Genes: WP_087488831.1

101. Glycerol-3-phosphate dehydrogenase (NADP), EC 1.1.1.94
   Dihydroxyacetone phosphate + H+ + NADPH -> Glycerol 3-phosphate + NADP+  (cytosol)
   Genes: WP_087490140.1

102. Glycerol-3-phosphate acyltransferase (C12:0), EC 2.3.1.15
   Dodecanoyl-ACP (n-C12:0ACP) + Glycerol 3-phosphate -> 1-dodecanoyl-sn-glycerol 3-phosphate + Acyl carrier protein  (cytosol)
   Genes: WP_087489855.1 or (WP_025901771.1 and WP_087489855.1)

103. Glycerol-3-phosphate acyltransferase (C14:0), EC 2.3.1.15
   Glycerol 3-phosphate + Myristoyl-ACP (n-C14:0ACP) -> 1-tetradecanoyl-sn-glycerol 3-phosphate + Acyl carrier protein  (cytosol)
   Genes: WP_087489855.1 or (WP_025901771.1 and WP_087489855.1)

104. Glycerol-3-phosphate acyltransferase (C14:1), EC 2.3.1.15
   Glycerol 3-phosphate + Cis-tetradec-7-enoyl-[acyl-carrier protein] (n-C14:1) -> 1-tetradec-7-enoyl-sn-glycerol 3-phosphate + Acyl carrier protein  (cytosol)
   Genes: WP_087489855.1 or (WP_025901771.1 and WP_087489855.1)

105. Glycerol-3-phosphate acyltransferase (C16:0), EC 2.3.1.15
   Glycerol 3-phosphate + Palmitoyl-ACP (n-C16:0ACP) -> 1-hexadecanoyl-sn-glycerol 3-phosphate + Acyl carrier protein  (cytosol)
   Genes: WP_087489855.1 or (WP_025901771.1 and WP_087489855.1)

106. Glycerol-3-phosphate acyltransferase (C16:1), EC 2.3.1.15
   Glycerol 3-phosphate + Cis-hexadec-9-enoyl-[acyl-carrier protein] (n-C16:1) -> 1-hexadec-9-enoyl-sn-glycerol 3-phosphate + Acyl carrier protein  (cytosol)
   Genes: WP_087489855.1 or (WP_025901771.1 and WP_087489855.1)

107. Glycerol-3-phosphate acyltransferase (C18:0), EC 2.3.1.15
   Glycerol 3-phosphate + Octadecanoyl-ACP (n-C18:0ACP) -> 1-octadecanoyl-sn-glycerol 3-phosphate + Acyl carrier protein  (cytosol)
   Genes: WP_087489855.1 or (WP_025901771.1 and WP_087489855.1)

108. Glycerol-3-phosphate acyltransferase (C18:1), EC 2.3.1.15
   Glycerol 3-phosphate + Cis-octadec-11-enoyl-[acyl-carrier protein] (n-C18:1) -> 1-octadec-11-enoyl-sn-glycerol 3-phosphate + Acyl carrier protein  (cytosol)
   Genes: WP_087489855.1 or (WP_025901771.1 and WP_087489855.1)

109. Glycerophosphodiester phosphodiesterase (Glycerophosphocholine), EC 3.1.4.46
   Sn-Glycero-3-phosphocholine + H2O -> Choline + Glycerol 3-phosphate + H+  (cytosol)
   Genes: WP_087486768.1

110. Glycerophosphodiester phosphodiesterase (Glycerophosphocholine), EC 3.1.4.46
   Sn-Glycero-3-phosphocholine + H2O -> Choline + Glycerol 3-phosphate + H+  (periplasm)

111. Glycerophosphodiester phosphodiesterase (Glycerophosphoserine), EC 3.1.4.46
   Glycerophosphoserine + H2O -> Glycerol 3-phosphate + H+ + L-Serine  (cytosol)
   Genes: WP_087486768.1

112. Glycerophosphodiester phosphodiesterase (Glycerophosphoinositol), EC 3.1.4.44
   Sn-Glycero-3-phospho-1-inositol + H2O -> Glycerol 3-phosphate + H+ + Myo-Inositol  (cytosol)
   Genes: WP_087486768.1

113. Glycerophosphodiester phosphodiesterase (Glycerophosphoinositol), EC 3.1.4.44
   Sn-Glycero-3-phospho-1-inositol + H2O -> Glycerol 3-phosphate + H+ + Myo-Inositol  (periplasm)

114. Lysophospholipase L2 (2-acylglycerophosphotidate, n-C12:0), EC 3.1.1.5
   2-dodecanoyl-sn-glycerol 3-phosphate + H2O -> Dodecanoate (n-C12:0) + Glycerol 3-phosphate + 2 H+  (cytosol)
   Genes: WP_087489915.1

115. Lysophospholipase L2 (2-acylglycerophosphotidate, n-C14:0), EC 3.1.1.5
   2-tetradecanoyl-sn-glycerol 3-phosphate + H2O -> Glycerol 3-phosphate + 2 H+ + Tetradecanoate (n-C14:0)  (cytosol)
   Genes: WP_087489915.1

116. Lysophospholipase L2 (2-acylglycerophosphotidate, n-C14:1), EC 3.1.1.5
   2-tetradec-7-enoyl-sn-glycerol 3-phosphate + H2O -> Glycerol 3-phosphate + 2 H+ + Tetradecenoate (n-C14:1)  (cytosol)
   Genes: WP_087489915.1

117. Lysophospholipase L2 (2-acylglycerophosphotidate, n-C16:0), EC 3.1.1.5
   2-hexadecanoyl-sn-glycerol 3-phosphate + H2O -> Glycerol 3-phosphate + 2 H+ + Hexadecanoate (n-C16:0)  (cytosol)
   Genes: WP_087489915.1

118. Lysophospholipase L2 (2-acylglycerophosphotidate, n-C16:1)
   2-hexadec-9-enoyl-sn-glycerol 3-phosphate + H2O -> Glycerol 3-phosphate + 2 H+ + Hexadecenoate (n-C16:1)  (cytosol)
   Genes: WP_087489915.1

119. Lysophospholipase L2 (2-acylglycerophosphotidate, n-C18:0), EC 3.1.1.5
   2-octadecanoyl-sn-glycerol 3-phosphate + H2O -> Glycerol 3-phosphate + 2 H+ + Octadecanoate (n-C18:0)  (cytosol)
   Genes: WP_087489915.1

120. Lysophospholipase L2 (2-acylglycerophosphotidate, n-C18:1)
   2-octadec-11-enoyl-sn-glycerol 3-phosphate + H2O -> Glycerol 3-phosphate + 2 H+ + Octadecenoate (n-C18:1)  (cytosol)
   Genes: WP_087489915.1

121. Lysophospholipase L2 (2-acylglycerophosphoethanolamine, n-C12:0)
   2-Acyl-sn-glycero-3-phosphoethanolamine (n-C12:0) + H2O -> Dodecanoate (n-C12:0) + Sn-Glycero-3-phosphoethanolamine + H+  (cytosol)
   Genes: WP_087489915.1

122. Glycerophosphodiester phosphodiesterase (Glycerophosphoethanolamine), EC 3.1.4.46
   Sn-Glycero-3-phosphoethanolamine + H2O -> Ethanolamine + Glycerol 3-phosphate + H+  (cytosol)
   Genes: WP_087486768.1

123. Lysophospholipase L2 (2-acylglycerophosphoethanolamine, n-C14:0)
   2-Acyl-sn-glycero-3-phosphoethanolamine (n-C14:0) + H2O -> Sn-Glycero-3-phosphoethanolamine + H+ + Tetradecanoate (n-C14:0)  (cytosol)
   Genes: WP_087489915.1

124. Lysophospholipase L2 (2-acylglycerophosphoethanolamine, n-C14:1)
   2-Acyl-sn-glycero-3-phosphoethanolamine (n-C14:1) + H2O -> Sn-Glycero-3-phosphoethanolamine + H+ + Tetradecenoate (n-C14:1)  (cytosol)
   Genes: WP_087489915.1

125. Lysophospholipase L2 (2-acylglycerophosphoethanolamine, n-C16:0), EC 3.1.1.5
   2-Acyl-sn-glycero-3-phosphoethanolamine (n-C16:0) + H2O -> Sn-Glycero-3-phosphoethanolamine + H+ + Hexadecanoate (n-C16:0)  (cytosol)
   Genes: WP_087489915.1

126. Lysophospholipase L2 (2-acylglycerophosphoethanolamine, n-C16:1)
   2-Acyl-sn-glycero-3-phosphoethanolamine (n-C16:1) + H2O -> Sn-Glycero-3-phosphoethanolamine + H+ + Hexadecenoate (n-C16:1)  (cytosol)
   Genes: WP_087489915.1

127. Lysophospholipase L2 (2-acylglycerophosphoethanolamine, n-C18:0), EC 3.1.1.5
   2-Acyl-sn-glycero-3-phosphoethanolamine (n-C18:0) + H2O -> Sn-Glycero-3-phosphoethanolamine + H+ + Octadecanoate (n-C18:0)  (cytosol)
   Genes: WP_087489915.1

128. Lysophospholipase L2 (2-acylglycerophosphoethanolamine, n-C18:1)
   2-Acyl-sn-glycero-3-phosphoethanolamine (n-C18:1) + H2O -> Sn-Glycero-3-phosphoethanolamine + H+ + Octadecenoate (n-C18:1)  (cytosol)
   Genes: WP_087489915.1

129. Lysophospholipase L2 (2-acylglycerophosphoglycerol, n-C12:0)
   2-Acyl-sn-glycero-3-phosphoglycerol (n-C12:0) + H2O -> Dodecanoate (n-C12:0) + Glycerophosphoglycerol + H+  (cytosol)
   Genes: WP_087489915.1

130. Glycerophosphodiester phosphodiesterase (Glycerophosphoglycerol), EC 3.1.4.46
   Glycerophosphoglycerol + H2O -> Glycerol + Glycerol 3-phosphate + H+  (cytosol)
   Genes: WP_087486768.1

131. Lysophospholipase L2 (2-acylglycerophosphoglycerol, n-C14:0)
   2-Acyl-sn-glycero-3-phosphoglycerol (n-C14:0) + H2O -> Glycerophosphoglycerol + H+ + Tetradecanoate (n-C14:0)  (cytosol)
   Genes: WP_087489915.1

132. Lysophospholipase L2 (2-acylglycerophosphoglycerol, n-C14:1)
   2-Acyl-sn-glycero-3-phosphoglycerol (n-C14:1) + H2O -> Glycerophosphoglycerol + H+ + Tetradecenoate (n-C14:1)  (cytosol)
   Genes: WP_087489915.1

133. Lysophospholipase L2 (2-acylglycerophosphoglycerol, n-C16:0)
   2-Acyl-sn-glycero-3-phosphoglycerol (n-C16:0) + H2O -> Glycerophosphoglycerol + H+ + Hexadecanoate (n-C16:0)  (cytosol)
   Genes: WP_087489915.1

134. Lysophospholipase L2 (2-acylglycerophosphoglycerol, n-C16:1)
   2-Acyl-sn-glycero-3-phosphoglycerol (n-C16:1) + H2O -> Glycerophosphoglycerol + H+ + Hexadecenoate (n-C16:1)  (cytosol)
   Genes: WP_087489915.1

135. Lysophospholipase L2 (2-acylglycerophosphoglycerol, n-C18:0)
   2-Acyl-sn-glycero-3-phosphoglycerol (n-C18:0) + H2O -> Glycerophosphoglycerol + H+ + Octadecanoate (n-C18:0)  (cytosol)
   Genes: WP_087489915.1

136. Lysophospholipase L2 (2-acylglycerophosphoglycerol, n-C18:1)
   2-Acyl-sn-glycero-3-phosphoglycerol (n-C18:1) + H2O -> Glycerophosphoglycerol + H+ + Octadecenoate (n-C18:1)  (cytosol)
   Genes: WP_087489915.1

137. Phosphatidylglycerol phosphate phosphatase (periplasm, n-C14:0), EC 3.1.3.27
   H2O + Phosphatidylglycerophosphate (didodecanoyl, n-C12:0) -> Phosphatidylglycerol (didodecanoyl, n-C12:0) + Phosphate  (periplasm)
   Genes: WP_087487626.1 or WP_087488475.1

138. Cardiolipin synthase (periplasmic, n-C12:0)
   2 Phosphatidylglycerol (didodecanoyl, n-C12:0) <-> Cardiolipin (tetradodecanoyl, n-C12:0) + Glycerol  (periplasm)
   Genes: WP_087488502.1 or WP_087490630.1

139. Cardiolipin hydrolase (periplasm, n-C12:0)
   Cardiolipin (tetradodecanoyl, n-C12:0) + H2O -> H+ + 1,2-didodecanoyl-sn-glycerol 3-phosphate + Phosphatidylglycerol (didodecanoyl, n-C12:0)  (periplasm)

140. Phospholipase A1 (phosphatidate, n-C12:0) (periplasm), EC 3.1.1.32
   H2O + 1,2-didodecanoyl-sn-glycerol 3-phosphate -> 2-dodecanoyl-sn-glycerol 3-phosphate + Dodecanoate (n-C12:0)  (periplasm)
   Genes: WP_087490590.1

141. Phospholipase A1 (phosphatidylglycerol, n-C12:0) (periplasm)
   H2O + Phosphatidylglycerol (didodecanoyl, n-C12:0) -> 2-Acyl-sn-glycero-3-phosphoglycerol (n-C12:0) + Dodecanoate (n-C12:0) + H+  (periplasm)
   Genes: WP_087490590.1

142. Cardiolipin synthase (periplasmic, n-C14:0)
   2 Phosphatidylglycerol (ditetradecanoyl, n-C14:0) <-> Cardiolipin (tetratetradecanoyl, n-C14:0) + Glycerol  (periplasm)
   Genes: WP_087488502.1 or WP_087490630.1

143. Cardiolipin hydrolase (periplasm, n-C14:0)
   Cardiolipin (tetratetradecanoyl, n-C14:0) + H2O -> H+ + 1,2-ditetradecanoyl-sn-glycerol 3-phosphate + Phosphatidylglycerol (ditetradecanoyl, n-C14:0)  (periplasm)

144. Phospholipase A1 (phosphatidate, n-C14:0) (periplasm), EC 3.1.1.32
   H2O + 1,2-ditetradecanoyl-sn-glycerol 3-phosphate -> 2-tetradecanoyl-sn-glycerol 3-phosphate + Tetradecanoate (n-C14:0)  (periplasm)
   Genes: WP_087490590.1

145. Phospholipase A1 (phosphatidylglycerol, n-C14:0) (periplasm)
   H2O + Phosphatidylglycerol (ditetradecanoyl, n-C14:0) -> 2-Acyl-sn-glycero-3-phosphoglycerol (n-C14:0) + H+ + Tetradecanoate (n-C14:0)  (periplasm)
   Genes: WP_087490590.1

146. Cardiolipin synthase (periplasmic, n-C14:1)
   2 Phosphatidylglycerol (ditetradec-7-enoyl, n-C14:1) <-> Cardiolipin (tetratetradec-7-enoyl, n-C14:1) + Glycerol  (periplasm)
   Genes: WP_087488502.1 or WP_087490630.1

147. Cardiolipin hydrolase (periplasm, n-C14:1)
   Cardiolipin (tetratetradec-7-enoyl, n-C14:1) + H2O -> H+ + 1,2-ditetradec-7-enoyl-sn-glycerol 3-phosphate + Phosphatidylglycerol (ditetradec-7-enoyl, n-C14:1)  (periplasm)

148. Phospholipase A1 (phosphatidate, n-C14:1) (periplasm), EC 3.1.1.32
   H2O + 1,2-ditetradec-7-enoyl-sn-glycerol 3-phosphate -> 2-tetradec-7-enoyl-sn-glycerol 3-phosphate + Tetradecenoate (n-C14:1)  (periplasm)
   Genes: WP_087490590.1

149. Phospholipase A1 (phosphatidylglycerol, n-C14:1) (periplasm)
   H2O + Phosphatidylglycerol (ditetradec-7-enoyl, n-C14:1) -> 2-Acyl-sn-glycero-3-phosphoglycerol (n-C14:1) + H+ + Tetradecenoate (n-C14:1)  (periplasm)
   Genes: WP_087490590.1

150. Cardiolipin synthase (periplasmic, n-C16:0)
   2 Phosphatidylglycerol (dihexadecanoyl, n-C16:0) <-> Cardiolipin (tetrahexadecanoyl, n-C16:0) + Glycerol  (periplasm)
   Genes: WP_087488502.1 or WP_087490630.1

151. Cardiolipin hydrolase (periplasm, n-C16:0)
   Cardiolipin (tetrahexadecanoyl, n-C16:0) + H2O -> H+ + 1,2-dihexadecanoyl-sn-glycerol 3-phosphate + Phosphatidylglycerol (dihexadecanoyl, n-C16:0)  (periplasm)

152. Phospholipase A1 (phosphatidate, n-C16:0) (periplasm), EC 3.1.1.32
   H2O + 1,2-dihexadecanoyl-sn-glycerol 3-phosphate -> 2-hexadecanoyl-sn-glycerol 3-phosphate + Hexadecanoate (n-C16:0)  (periplasm)
   Genes: WP_087490590.1

153. Phospholipase A1 (phosphatidylglycerol, n-C16:0) (periplasm)
   H2O + Phosphatidylglycerol (dihexadecanoyl, n-C16:0) -> 2-Acyl-sn-glycero-3-phosphoglycerol (n-C16:0) + H+ + Hexadecanoate (n-C16:0)  (periplasm)
   Genes: WP_087490590.1

154. Cardiolipin synthase (periplasmic, n-C16:1)
   2 Phosphatidylglycerol (dihexadec-9-enoyl, n-C16:1) <-> Cardiolipin (tetrahexadec-9-enoyl, n-C16:1) + Glycerol  (periplasm)
   Genes: WP_087488502.1 or WP_087490630.1

155. Cardiolipin hydrolase (periplasm, n-C16:1)
   Cardiolipin (tetrahexadec-9-enoyl, n-C16:1) + H2O -> H+ + 1,2-dihexadec-9-enoyl-sn-glycerol 3-phosphate + Phosphatidylglycerol (dihexadec-9-enoyl, n-C16:1)  (periplasm)

156. Phosphatidate phosphatase (periplasmic, n-C16:1)
   H2O + 1,2-dihexadec-9-enoyl-sn-glycerol 3-phosphate -> 1,2-Diacyl-sn-glycerol (dihexadec-9-enoyl, n-C16:1) + Phosphate  (periplasm)
   Genes: WP_087488475.1

157. Phospholipase A1 (phosphatidate, n-C16:1) (periplasm)
   H2O + 1,2-dihexadec-9-enoyl-sn-glycerol 3-phosphate -> 2-hexadec-9-enoyl-sn-glycerol 3-phosphate + Hexadecenoate (n-C16:1)  (periplasm)
   Genes: WP_087490590.1

158. Phospholipase A1 (phosphatidylglycerol, n-C16:1) (periplasm)
   H2O + Phosphatidylglycerol (dihexadec-9-enoyl, n-C16:1) -> 2-Acyl-sn-glycero-3-phosphoglycerol (n-C16:1) + H+ + Hexadecenoate (n-C16:1)  (periplasm)
   Genes: WP_087490590.1

159. Cardiolipin synthase (periplasmic, n-C18:0)
   2 Phosphatidylglycerol (dioctadecanoyl, n-C18:0) <-> Cardiolipin (tetraoctadecanoyl, n-C18:0) + Glycerol  (periplasm)
   Genes: WP_087488502.1 or WP_087490630.1

160. Cardiolipin hydrolase (periplasm, n-C18:0)
   Cardiolipin (tetraoctadecanoyl, n-C18:0) + H2O -> H+ + 1,2-dioctadecanoyl-sn-glycerol 3-phosphate + Phosphatidylglycerol (dioctadecanoyl, n-C18:0)  (periplasm)

161. Phospholipase A1 (phosphatidate, n-C18:0) (periplasm), EC 3.1.1.32
   H2O + 1,2-dioctadecanoyl-sn-glycerol 3-phosphate -> 2-octadecanoyl-sn-glycerol 3-phosphate + Octadecanoate (n-C18:0)  (periplasm)
   Genes: WP_087490590.1

162. Phospholipase A1 (phosphatidylglycerol, n-C18:0) (periplasm)
   H2O + Phosphatidylglycerol (dioctadecanoyl, n-C18:0) -> 2-Acyl-sn-glycero-3-phosphoglycerol (n-C18:0) + H+ + Octadecanoate (n-C18:0)  (periplasm)
   Genes: WP_087490590.1

163. Cardiolipin synthase (periplasmic, n-C18:1)
   2 Phosphatidylglycerol (dioctadec-11-enoyl, n-C18:1) <-> Cardiolipin (tetraoctadec-11-enoyl, n-C18:1) + Glycerol  (periplasm)
   Genes: WP_087488502.1 or WP_087490630.1

164. Cardiolipin hydrolase (periplasm, n-C18:1)
   Cardiolipin (tetraoctadec-11-enoyl, n-C18:1) + H2O -> H+ + 1,2-dioctadec-11-enoyl-sn-glycerol 3-phosphate + Phosphatidylglycerol (dioctadec-11-enoyl, n-C18:1)  (periplasm)

165. Phospholipase A1 (phosphatidate, n-C18:1) (periplasm)
   H2O + 1,2-dioctadec-11-enoyl-sn-glycerol 3-phosphate -> 2-octadec-11-enoyl-sn-glycerol 3-phosphate + Octadecenoate (n-C18:1)  (periplasm)
   Genes: WP_087490590.1

166. Phospholipase A1 (phosphatidylglycerol, n-C18:1) (periplasm)
   H2O + Phosphatidylglycerol (dioctadec-11-enoyl, n-C18:1) -> 2-Acyl-sn-glycero-3-phosphoglycerol (n-C18:1) + H+ + Octadecenoate (n-C18:1)  (periplasm)
   Genes: WP_087490590.1

167. Phosphatidylglycerol phosphate phosphatase (periplasm, n-C14:0)
   H2O + Phosphatidylglycerophosphate (ditetradecanoyl, n-C14:0) -> Phosphatidylglycerol (ditetradecanoyl, n-C14:0) + Phosphate  (periplasm)
   Genes: WP_087487626.1 or WP_087488475.1

168. Phosphatidylglycerol phosphate phosphatase (periplasm, n-C14:1)
   H2O + Phosphatidylglycerophosphate (ditetradec-7-enoyl, n-C14:1) -> Phosphatidylglycerol (ditetradec-7-enoyl, n-C14:1) + Phosphate  (periplasm)
   Genes: WP_087487626.1 or WP_087488475.1

169. Phosphatidylglycerol phosphate phosphatase (periplasm, n-C16:0), EC 3.1.3.27
   H2O + Phosphatidylglycerophosphate (dihexadecanoyl, n-C16:0) -> Phosphatidylglycerol (dihexadecanoyl, n-C16:0) + Phosphate  (periplasm)
   Genes: WP_087487626.1 or WP_087488475.1

170. Phosphatidylglycerol phosphate phosphatase (periplasm, n-C16:1), EC 3.1.3.27
   H2O + Phosphatidylglycerophosphate (dihexadec-9-enoyl, n-C16:1) -> Phosphatidylglycerol (dihexadec-9-enoyl, n-C16:1) + Phosphate  (periplasm)
   Genes: WP_087487626.1 or WP_087488475.1

171. Phosphatidylglycerol phosphate phosphatase (periplasm, n-C18:0), EC 3.1.3.27
   H2O + Phosphatidylglycerophosphate (dioctadecanoyl, n-C18:0) -> Phosphatidylglycerol (dioctadecanoyl, n-C18:0) + Phosphate  (periplasm)
   Genes: WP_087487626.1 or WP_087488475.1

172. Phosphatidylglycerol phosphate phosphatase (periplasm, n-C18:1), EC 3.1.3.27
   H2O + Phosphatidylglycerophosphate (dioctadec-11-enoyl, n-C18:1) -> Phosphatidylglycerol (dioctadec-11-enoyl, n-C18:1) + Phosphate  (periplasm)
   Genes: WP_087487626.1 or WP_087488475.1

173. Phospholipase A1 (phosphatidylethanolamine, n-C12:0) (periplasm)
   H2O + Phosphatidylethanolamine (didodecanoyl, n-C12:0) -> 2-Acyl-sn-glycero-3-phosphoethanolamine (n-C12:0) + Dodecanoate (n-C12:0) + H+  (periplasm)
   Genes: WP_087490590.1

174. Phospholipase A1 (phosphatidylethanolamine, n-C14:0) (periplasm)
   H2O + Phosphatidylethanolamine (ditetradecanoyl, n-C14:0) -> 2-Acyl-sn-glycero-3-phosphoethanolamine (n-C14:0) + H+ + Tetradecanoate (n-C14:0)  (periplasm)
   Genes: WP_087490590.1

175. Phospholipase A1 (phosphatidylethanolamine, n-C14:1) (periplasm)
   H2O + Phosphatidylethanolamine (ditetradec-7-enoyl, n-C14:1) -> 2-Acyl-sn-glycero-3-phosphoethanolamine (n-C14:1) + H+ + Tetradecenoate (n-C14:1)  (periplasm)
   Genes: WP_087490590.1

176. Phospholipase A1 (phosphatidylethanolamine, n-C16:0) (periplasm), EC 3.1.1.32
   H2O + Phosphatidylethanolamine (dihexadecanoyl, n-C16:0) -> 2-Acyl-sn-glycero-3-phosphoethanolamine (n-C16:0) + H+ + Hexadecanoate (n-C16:0)  (periplasm)
   Genes: WP_087490590.1

177. Phospholipase A1 (phosphatidylethanolamine, n-C16:1) (periplasm)
   H2O + Phosphatidylethanolamine (dihexadec-9enoyl, n-C16:1) -> 2-Acyl-sn-glycero-3-phosphoethanolamine (n-C16:1) + H+ + Hexadecenoate (n-C16:1)  (periplasm)
   Genes: WP_087490590.1

178. Phospholipase A1 (phosphatidylethanolamine, n-C18:0) (periplasm), EC 3.1.1.32
   H2O + Phosphatidylethanolamine (dioctadecanoyl, n-C18:0) -> 2-Acyl-sn-glycero-3-phosphoethanolamine (n-C18:0) + H+ + Octadecanoate (n-C18:0)  (periplasm)
   Genes: WP_087490590.1

179. Phospholipase A1 (phosphatidylethanolamine, n-C18:1) (periplasm)
   H2O + Phosphatidylethanolamine (dioctadec-11-enoyl, n-C18:1) -> 2-Acyl-sn-glycero-3-phosphoethanolamine (n-C18:1) + H+ + Octadecenoate (n-C18:1)  (periplasm)
   Genes: WP_087490590.1